Target: TRB
Organism: Homo sapiens
Evidence: text mining, prediction, high-throughput screens or automatic expansion of pathway diagrams; not curated as such by hand
Identifier: P0DSE2
Protein name: M1-specific T cell receptor beta chain

Text-mined or predicted regulation:
1. ID2 (DNA-binding protein inhibitor ID-2) induces transcription of TRB [ExTRI; PMID 16116475]
2. RUNX1 (Runt-related transcription factor 1) induces transcription of TRB [ExTRI; PMID 15749889]
3. Transcription factors without a cited paper, each regulates transcription of TRB: ATF1, CREB1, ETS2, LEF1 [RegNetwork, TRED, DoRothEA confidence D]